L-homocysteine biosynthesis in Mycolicibacterium confluentis

Class: Amino-acid biosynthesis. Proteins placed by automatic annotation (unreviewed entries).

Sub-pathway: L-homocysteine from S-adenosyl-L-homocysteine
Step 1 of 1: adenosylhomocysteinase (EC 3.13.2.1). Genes: ahcY (MCNF_34430, A0A7I7XZP7)
  S-adenosyl-L-homocysteine + H2O = L-homocysteine + adenosine [RHEA:21708]
